One subsystem of Gut microbiome atlas model msp_0615, a genome-scale metabolic model of unclassified Oscillospiraceae (metagenomic species pangenome msp_0615): 10 reactions.
The model file names no subsystems; reactions are grouped by the subsystem or pathway that their identifiers have in BiGG, VMH, KEGG or MetaCyc, so a group may be only a fragment of its pathway.

- H2O + NADP + 2,5-Dioxopentanoate => NADPH + 2-Oxoglutarate + 2 H+ in the cytosol. 2,5-dioxopentanoate:NADP+ 5-oxidoreductase (EC 1.2.1.26), no gene assigned.
- UTP + Glucose-1-phosphate <=> PPi + UDP-glucose in the cytosol. UTP:alpha-D-glucose-1-phosphate uridylyltransferase (EC 2.7.7.9), no gene assigned.
- NAD + Xylose <=> NADH + H+ + D-Xylonolactone in the cytosol. D-xylose:NAD+ 1-oxidoreductase (EC 1.1.1.175, 1.1.1.121), no gene assigned.
- NADP + Xylose <=> NADPH + H+ + D-Xylonolactone in the cytosol. D-xylose:NADP+ 1-oxidoreductase (EC 1.1.1.179), no gene assigned.
- ATP + D-Ribulose => ADP + D-Ribulose5-phosphate in the cytosol. ATP:D-ribulose 5-phosphotransferase (EC 2.7.1.16, 2.7.1.47), no gene assigned.
- D-Altronate => H2O + 2-keto-3-deoxygluconate in the cytosol. D-Altronate hydro-lyase (EC 4.2.1.7), no gene assigned.
- ATP + D-Lyxulose => ADP + D-Xylulose5-phosphate in the cytosol. ATP:D-xylulose 5-phosphotransferase (EC 2.7.1.17), no gene assigned.
- L-Xylulose 1-phosphate => Glycerone-phosphate + Glycolaldehyde in the cytosol. L-Xylulose 1-phosphate lactaldehyde-lyase (EC 4.1.2.19), no gene assigned.
- ATP + L-Ribulose => ADP + L-ribulose-5-phosphate in the cytosol. ATP:L-ribulose 5-phosphotransferase (EC 2.7.1.16), no gene assigned.
- NAD + D-Mannonate <=> NADH + H+ + D-Fructuronate in the cytosol. D-Mannonate:NAD+ 5-oxidoreductase (EC 1.1.1.57), no gene assigned.

Subsystem: Pentose and glucuronate interconversions